One subsystem of EMBL GEMs Myroides guanonis DSM 26542, a genome-scale metabolic model of Myroides guanonis DSM 26542: 4 reactions and 4 genes.
The model file names no subsystems; reactions are grouped by the subsystem or pathway that their identifiers have in BiGG, VMH, KEGG or MetaCyc, so a group may be only a fragment of its pathway.

1. Adenylate kinase (Inorganic triphosphate), EC 2.7.4.3
   AMP + Inorganic triphosphate <=> ADP + Diphosphate  (cytosol)
   Genes: WP_090677843.1

2. CMP deaminase, EC 3.5.4.12
   CMP + H+ + H2O => Ammonium + UMP  (cytosol)
   Genes: WP_090677985.1

3. CTP synthase  NH3, EC 6.3.4.2
   ATP + Ammonium + UTP => ADP + CTP + 2 H+ + Phosphate  (cytosol)
   Genes: WP_090678846.1

4. 5-Methylcytosine aminohydrolase, EC 3.5.4.1
   H+ + H2O + 5-Methylcytosine <=> Ammonium + Thymine  (cytosol)
   Genes: WP_090678650.1

Subsystem: Nucleotide Metabolism